Organism: Choanephora cucurbitarum. Proteins placed by automatic annotation (unreviewed entries).

Sub-pathway: CDP-diacylglycerol from sn-glycerol 3-phosphate
Step 3 of 3: phosphatidate cytidylyltransferase (EC 2.7.7.41). Genes: A0J61_06261 (A0A1C7N9B7), CDS2 (A0J61_02701, A0A1C7NJT7), A0J61_04229 (A0A1C7NKA8)
  a 1,2-diacyl-sn-glycero-3-phosphate + CTP + H(+) = a CDP-1,2-diacyl-sn-glycerol + diphosphate [RHEA:16229]

Not placed at a step:
Other members. Genes: tamm41 (A0J61_04954, A0A1C7NI35)

Pathway: CDP-diacylglycerol biosynthesis (phospholipid metabolism) in Choanephora cucurbitarum.
